AGORA2 Cellulosilyticum lentocellum DSM 5427: Vitamin B2 metabolism
Organism: Cellulosilyticum lentocellum DSM 5427
9 reactions and 8 genes.

1. 3,4-Dihydroxy-2-butanone-4-phosphate synthase (DB4PS), EC 4.1.99.12
   D-ribulose 5-phosphate(2-) => 3,4-dihydroxy-2-butanone 4-phosphate + Formate + H+  (cytosol)
   Genes: g.2732.peg.331 and g.2732.peg.331

2. riboflavin synthase (RBFSa), EC 2.5.1.9
   4-(1-D-Ribitylamino)-5-aminouracil + 3,4-dihydroxy-2-butanone 4-phosphate => 6,7-Dimethyl-8-(1-D-ribityl)lumazine + 2 H2O + phosphate  (cytosol)
   Genes: g.2732.peg.737

3. riboflavin synthase (RBFSb), EC 2.5.1.9
   2 6,7-Dimethyl-8-(1-D-ribityl)lumazine => 4-(1-D-Ribitylamino)-5-aminouracil + Riboflavin  (cytosol)
   Genes: g.2732.peg.840

4. Riboflavin Kinase (RBFK), EC 2.7.1.26
   ATP + Riboflavin => ADP + FMN + H+  (cytosol)
   Genes: g.2732.peg.2393 and g.2732.peg.2393

5. FMN Adenylyltransferase (FMNAT), EC 2.7.7.2
   ATP + FMN + H+ => FAD + Diphosphate  (cytosol)
   Genes: g.2732.peg.2393 and g.2732.peg.2393

6. GTP cyclohydrolase II (GTPCII), EC 3.5.4.25
   GTP + 3 H2O => 2,5-Diamino-6-hydroxy-4-(5-phosphoribosylamino)-pyrimidine + Formate + 2 H+ + Diphosphate  (cytosol)
   Genes: g.2732.peg.331

7. diaminohydroxyphosphoribosylaminopyrimidine deaminase (DHPPDA), EC 3.5.4.26
   2,5-Diamino-6-hydroxy-4-(5-phosphoribosylamino)-pyrimidine + H2O + H+ => 5-Amino-6-(5-phosphoribosylamino)uracil + Ammonium  (cytosol)
   Genes: g.2732.peg.666 and g.2732.peg.666

8. 5-amino-6-(5-phosphoribosylamino)uracil reductase (APRAUR), EC 1.1.1.193
   5-Amino-6-(5-phosphoribosylamino)uracil + H+ + NADPH => 5-Amino-6-(5-phosphoribitylamino)uracil + NADP+  (cytosol)
   Genes: g.2732.peg.666 or g.2732.peg.666

9. GTP diphosphokinase (GTPDPK), EC 2.7.6.5
   ATP + GTP => AMP + Guanosine 3-diphosphate 5-triphosphate + H+  (cytosol)
   Genes: g.2732.peg.3246 or (g.2732.peg.1539 or g.2732.peg.1866)

Genes: g.2732.peg.666, g.2732.peg.331, g.2732.peg.2393, g.2732.peg.3246, g.2732.peg.1539, g.2732.peg.1866, g.2732.peg.737, g.2732.peg.840